# Nitrogen metabolism - Clostridium intestinale
KEGG pathway cint00910
Organism: Clostridium intestinale (Prokaryotes > Bacteria > Clostridia > Clostridium)
Derived from the reference map by orthology, which does not show that the pathway is active here.
Class: Metabolism > Energy metabolism

The biological process of the nitrogen cycle is a complex interplay among many microorganisms catalyzing different reactions, where nitrogen is found in various oxidation states ranging from +5 in nitrate to -3 in ammonia. The core nitrogen cycle involves four reduction pathways and two oxidation pathways. Nitrogen fixation is the process of reducing atmospheric molecular nitrogen to ammonia, a biologically useful reduced form incorporated into amino acids and other vital compounds. The ability of fixing atmospheric nitrogen by the nitrogenase enzyme complex is present in restricted prokaryotes (diazotrophs). The other reduction pathways are assimilatory nitrate reduction and dissimilatory nitrate reduction both for conversion to ammonia, and denitrification. Denitrification is a respiration in which nitrate or nitrite is reduced as a terminal electron acceptor under low oxygen or anoxic conditions, producing gaseous nitrogen compounds (N2, NO and N2O) to the atmosphere. The two oxidation pathways are nitrification and anaerobic ammonium oxidation (anammox). Nitrification is the oxidation of ammonia (NH3) with oxygen into nitrite followed by the oxidation of nitrite into nitrate. The first step is performed by ammonia-oxidizing microorganisms (e.g., Nitrosomonas and Nitrosococcus) and the second step by nitrite-oxidizing microorganisms (e.g., Nitrobacter). Anammox is a biochemical process of oxidizing ammonium (NH4+) into dinitrogen gas (N2) using nitrite as an electron acceptor. It occurs in the anammoxosome, a membrane bound compartment inside the cytoplasm, of anammox bacteria (e.g., Planctomycetes).

Reactions
* Nitrogen => Ammonia. 16 ATP + Nitrogen + 8 Reduced ferredoxin + 8 H+ + 16 H2O <=> 16 Orthophosphate + 16 ADP + 8 Oxidized ferredoxin + 2 Ammonia + Hydrogen (R05185, EC 1.18.6.1). Catalysed by nitrogenase molybdenum-iron protein alpha chain: nifD (HZF06_02685); nitrogenase iron protein NifH: nifH (HZF06_02670), HZF06_22610; nitrogenase molybdenum-iron protein beta chain: nifK (HZF06_02690).
* Nitrite => Ammonia. Ammonia + 2 H2O + 6 Oxidized ferredoxin <=> Nitrite + 6 Reduced ferredoxin + 6 H+ (R00790, EC 1.7.7.1). Catalysed by ferredoxin-nitrite reductase: HZF06_00525, HZF06_22795.
* Ammonia => L-Glutamine. ATP + L-Glutamate + Ammonia <=> ADP + Orthophosphate + L-Glutamine (R00253, EC 6.3.1.2). Catalysed by glutamine synthetase: glnA (HZF06_00980), HZF06_07620.
* L-Glutamine => L-Glutamate. 2 L-Glutamate + 2 Oxidized ferredoxin <=> L-Glutamine + 2-Oxoglutarate + 2 Reduced ferredoxin + 2 H+ (R00021, EC 1.4.7.1). Catalysed by glutamate synthase (ferredoxin): gltB (HZF06_00990).
* L-Glutamate <=> Ammonia. L-Glutamate + NADP+ + H2O <=> 2-Oxoglutarate + Ammonia + NADPH + H+ (R00248, EC 1.4.1.13, 1.4.1.4). Catalysed by glutamate dehydrogenase (NADP+): gdhA (HZF06_05245); glutamate synthase (NADPH) small chain: HZF06_00995, gltA (HZF06_20305), HZF06_22585, gltA (HZF06_23280).
* L-Glutamine => L-Glutamate. 2 L-Glutamate + NADP+ <=> L-Glutamine + 2-Oxoglutarate + NADPH + H+ (R00114, EC 1.4.1.13). Catalysed by glutamate synthase (NADPH) small chain: HZF06_00995, gltA, HZF06_22585.
* CO2 => HCO3-. HCO3- + H+ <=> CO2 + H2O (R10092, EC 4.2.1.1). Catalysed by carbonic anhydrase: HZF06_15575.
* Hydroxylamine => Ammonia. Ammonia + NAD+ + H2O <=> Hydroxylamine + NADH + H+ (R00143, EC 1.7.99.1). Catalysed by hydroxylamine reductase: hcp (HZF06_03185), hcp (HZF06_05355), hcp (HZF06_11500).
* 2-Nitropropane => Nitrite. Ethylnitronate + Oxygen + Reduced FMN <=> Acetaldehyde + Nitrite + FMN + H2O (R00025, EC 1.13.12.16). Catalysed by nitronate monooxygenase: HZF06_19010.

Compounds on the reference map, across all species
Oxygen; CO2; Ammonia; L-Glutamate; Formate; L-Glutamine; Nitrite; Carbamoyl phosphate; Hydroxylamine; Nitrate; HCO3-; Formamide; Nitric oxide; Nitrogen; Nitrile; Nitrous oxide; Cyanate; Carbamate; Hydrazine; Nitroalkane

Modules complete in this genome
* Nitrogen fixation, nitrogen => ammonia (M00175)

Related pathways
* Arginine biosynthesis; Alanine, aspartate and glutamate metabolism; Cyanoamino acid metabolism; Glyoxylate and dicarboxylate metabolism; Methane metabolism; Other carbon fixation pathways
